Methylocapsa polymorpha RX1
===========================

Carbohydrate-active enzymes of this genome, by CAZy family (locus or protein name [GenBank protein]).
Taxonomy ID: 3080828
Lineage: cellular organisms; Bacteria; Pseudomonadati; Pseudomonadota; Alphaproteobacteria; Hyphomicrobiales; Beijerinckiaceae; Methylocapsa
Glycoside Hydrolases (GH) in 35 proteins; GlycosylTransferases (GT) in 54 proteins; Carbohydrate Esterases (CE) in 1 proteins; Carbohydrate-Binding Modules (CBM) in 6 proteins

GH3
  RZS28_10695 (NagZ) [WOJ88310.1]
  RZS28_17680 [WOJ89590.1]
GH13
  RZS28_12405 (TreS) [WOJ88617.1]
  RZS28_15740 [WOJ89237.1]
GH15
  RZS28_17695 [WOJ89593.1]
  RZS28_02915 [WOJ90269.1]
GH23
  RZS28_10910 [WOJ88349.1]
  RZS28_08300 [WOJ91250.1]
  RZS28_19340 [WOJ91619.1]
  RZS28_00090 [WOJ89754.1]
  RZS28_11290 [WOJ88416.1]
  RZS28_16810 [WOJ89433.1]
  RZS28_13350 [WOJ88791.1]
GH25
  RZS28_17975 [WOJ89646.1]
GH39
  RZS28_08205 [WOJ91232.1]
GH94
  RZS28_09595 [WOJ88109.1]
  RZS28_17525 [WOJ89560.1]
GH102
  RZS28_01850 [WOJ90073.1]
GH103
  RZS28_13205 [WOJ88765.1]
  RZS28_13335 [WOJ88788.1]
  RZS28_02910 [WOJ91434.1]
  RZS28_10385 [WOJ88253.1]
GH108
  RZS28_09390 [WOJ88071.1]
GH140
  RZS28_08235 [WOJ91238.1]
GH141
  RZS28_10645 [WOJ88300.1]
GH144
  RZS28_17690 [WOJ89592.1]
GH176
  RZS28_08850 [WOJ91344.1]
GH186
  RZS28_01905 [WOJ90083.1]
  RZS28_00240 [WOJ89780.1]
  RZS28_18065 [WOJ89661.1]
GHnc
  RZS28_12605 (fragment) [WOJ88652.1]
  RZS28_18745 [WOJ91768.1]
GT2
  RZS28_08240 [WOJ91239.1]
  RZS28_07550 [WOJ91124.1]
  RZS28_10450 [WOJ88265.1]
  RZS28_07570 [WOJ91128.1]
  RZS28_09665 [WOJ88123.1]
  RZS28_18070 (MdoH) [WOJ89662.1]
  RZS28_08405 [WOJ91263.1]
  RZS28_14645 [WOJ89032.1]
  RZS28_05795 [WOJ90798.1]
  RZS28_15910 [WOJ89266.1]
GT4
  RZS28_17095 [WOJ89486.1]
  RZS28_05070 [WOJ90665.1]
  RZS28_09685 [WOJ88127.1]
  RZS28_12860 [WOJ88701.1]
  RZS28_17940 [WOJ89639.1]
  RZS28_07545 [WOJ91123.1]
  RZS28_15060 [WOJ89110.1]
  RZS28_04375 [WOJ90538.1]
  RZS28_13160 [WOJ88756.1]
  RZS28_18220 [WOJ89689.1]
  RZS28_17190 [WOJ89505.1]
  RZS28_14255 [WOJ88959.1]
  RZS28_09655 [WOJ88121.1]
  RZS28_15410 [WOJ89176.1]
  RZS28_07535 [WOJ91121.1]
  RZS28_13260 [WOJ88775.1]
  RZS28_19255 [WOJ91851.1]
  RZS28_12170 [WOJ88575.1]
  RZS28_08255 [WOJ91242.1]
  RZS28_05475 [WOJ90741.1]
  RZS28_08215 [WOJ91234.1]
  RZS28_17810 [WOJ89615.1]
  RZS28_03205 [WOJ90321.1]
  RZS28_08655 [WOJ91306.1]
GT5
  RZS28_02105 (GlgA) [WOJ90122.1]
GT9
  RZS28_15035 [WOJ89105.1]
  RZS28_08210 [WOJ91233.1]
GT20
  RZS28_12400 (OtsA) [WOJ88616.1]
GT21
  RZS28_09110 [WOJ91392.1]
  RZS28_04385 [WOJ90540.1]
  RZS28_15230 [WOJ89143.1]
GT28
  RZS28_12120 (MurG) [WOJ88565.1]
GT30
  RZS28_12740 [WOJ88679.1]
GT35
  RZS28_02090 [WOJ90119.1]
GT41
  RZS28_01500 [WOJ90014.1]
  RZS28_04885 [WOJ90630.1]
GT51
  RZS28_18145 [WOJ89677.1]
  RZS28_06470 [WOJ90925.1]
  RZS28_05760 [WOJ90792.1]
  RZS28_02565 (MtgA) [WOJ90206.1]
GT119
  RZS28_12115 [WOJ88564.1]
GTnc
  RZS28_03200 [WOJ90320.1]
  RZS28_17145 [WOJ89496.1]
  RZS28_17220 [WOJ89511.1]
CE4
  RZS28_18005 [WOJ89651.1]
CBM48+GH13
  RZS28_02095 (GlgB) [WOJ90120.1]
CBM48+GH13+GH77
  RZS28_02115 (GlgX) [WOJ90124.1]
CBM50
  RZS28_15280 [WOJ89152.1]
  RZS28_13195 [WOJ88763.1]
  RZS28_02435 (LysM) [WOJ90182.1]
CBMnc
  RZS28_08020 [WOJ91203.1]